# Protein export - Yoonia algicola
KEGG pathway yag03060
Organism: Yoonia algicola (Prokaryotes > Bacteria > Alphaproteobacteria > Yoonia)
Derived from the reference map by orthology, which does not show that the pathway is active here.
Only part of this genome's gene assignments is listed here.
Class: Genetic Information Processing > Folding, sorting and degradation

Genes
secA (AABB28_14070): preprotein translocase subunit SecA [K03070; EC 7.4.2.8]
secB (AABB28_14365): preprotein translocase subunit SecB [K03071]
secE (AABB28_17545): preprotein translocase subunit SecE [K03073]
secF (AABB28_06835): preprotein translocase subunit SecF [K03074]
secG (AABB28_08140): preprotein translocase subunit SecG [K03075]
secY (AABB28_15875): preprotein translocase subunit SecY [K03076]
lepB (AABB28_17395): signal peptidase I [K03100; EC 3.4.21.89]
lspA (AABB28_15220): signal peptidase II [K03101; EC 3.4.23.36]
ffh (AABB28_10850): signal recognition particle subunit SRP54 [K03106; EC 3.6.5.4]
ftsY (AABB28_08965): fused signal recognition particle receptor [K03110]
tatB (AABB28_02940): sec-independent protein translocase protein TatB [K03117]
yajC (AABB28_06845): preprotein translocase subunit YajC [K03210]
yidC (AABB28_15980): YidC/Oxa1 family membrane protein insertase [K03217]
